Menaquinone biosynthesis in Thioclava nitratireducens 25B10 4

Genome GCF_001940525.2 (Alphaproteobacteria); 4 of 12 orthologous groups present.

- MenH, 2-succinyl-6-hydroxy-2,4-cyclohexadiene-1-carboxylate synthase (COG0596; EC 4.2.99.20): BMG03_RS01395 (WP_075775225.1, 323 aa), BMG03_RS07270 (WP_075776078.1, 271 aa), BMG03_RS09550 (WP_075774707.1, 254 aa), BMG03_RS10055 (WP_075776545.1, 327 aa), BMG03_RS12240 (WP_075775054.1, 272 aa), BMG03_RS12960 (WP_075777029.1, 261 aa), BMG03_RS13385 (WP_075775508.1, 247 aa), BMG03_RS13390 (WP_075775509.1, 236 aa), BMG03_RS14810 (WP_075776920.1, 274 aa), BMG03_RS17275 (WP_075773938.1, 262 aa), BMG03_RS17985 (WP_099049370.1, 291 aa)
- MenE/FadK, O-succinylbenzoic acid-CoA ligase (COG0318; EC 6.2.1.26): BMG03_RS00655 (WP_075775365.1, 542 aa), BMG03_RS04815 (WP_088728253.1, 517 aa), BMG03_RS09325 (WP_075774664.1, 577 aa), BMG03_RS10690 (WP_075774784.1, 506 aa), BMG03_RS16790 (WP_075774021.1, 629 aa)
- FadM, 1,4-dihydroxy-2-naphthoyl-CoA hydrolase (COG0824; EC 3.1.2.28): BMG03_RS00765 (WP_075775345.1, 177 aa), BMG03_RS03460 (WP_075775874.1, 133 aa)
- MtnN, Futalosine hydrolase (COG0775; EC 3.2.2.26): BMG03_RS18655 (WP_075776798.1, 491 aa)
Not found in this genome: MenF (COG1169), MenD (COG1165), MenC (COG1441), MenB (COG0447), MenA (COG1575), MqnA (COG1427), Add (COG1816), MqnD (COG2107)
